Organism: Homo sapiens

Components:
HIP1 (Huntingtin-interacting protein 1, UniProt O00291)
PIK3C2A (Phosphatidylinositol 4-phosphate 3-kinase C2 domain-containing subunit alpha, UniProt O00443)
GAK (Cyclin-G-associated kinase, UniProt O14976)
SEC16A (Protein transport protein Sec16A, UniProt O15027)
PER1 (Period circadian protein homolog 1, UniProt O15534)
SYNJ1 (Polyphosphatidylinositol phosphatase SYNJ1, UniProt O43426)
AP1G1 (AP-1 complex subunit gamma-1, UniProt O43747)
USO1 (General vesicular transport factor p115, UniProt O60763)
DNAJC6 (Auxilin, UniProt O75061)
AP1G2 (AP-1 complex subunit gamma-like 2, UniProt O75843)
SEC24D (Protein transport protein Sec24D, UniProt O94855)
AP2A2 (AP-2 complex subunit alpha-2, UniProt O94973)
EPN2 (Epsin-2, UniProt O95208)
SYNGR4 (Synaptogyrin-4, UniProt O95473)
SEC24A (Protein transport protein Sec24A, UniProt O95486)
SEC24B (Protein transport protein Sec24B, UniProt O95487)
STAMBP (STAM-binding protein, UniProt O95630)
AP2A1 (AP-2 complex subunit alpha-1, UniProt O95782)
PRKCB (Protein kinase C beta type, UniProt P05771)
SP1 (Transcription factor Sp1, UniProt P08047)
CLTA (Clathrin light chain A, UniProt P09496)
CLTB (Clathrin light chain B, UniProt P09497)
COMT (Catechol O-methyltransferase, UniProt P21964)
EPS15 (Epidermal growth factor receptor substrate 15, UniProt P42566)
CSNK1A1 (Casein kinase I isoform alpha, UniProt P48729)
AMPH (Amphiphysin, UniProt P49418)
NUMB (Protein numb homolog, UniProt P49757)
CLTCL1 (Clathrin heavy chain 2, UniProt P53675)
AP2S1 (AP-2 complex subunit sigma, UniProt P53680)
SEC24C (Protein transport protein Sec24C, UniProt P53992)
SEC13 (Protein SEC13 homolog, UniProt P55735)
AP1S2 (AP-1 complex subunit sigma-2, UniProt P56377)
AP1S1 (AP-1 complex subunit sigma-1A, UniProt P61966)
AP2B1 (AP-2 complex subunit beta, UniProt P63010)
CLTC (Clathrin heavy chain 1, UniProt Q00610)
OCRL (Inositol polyphosphate 5-phosphatase OCRL, UniProt Q01968)
TNK2 (Activated CDC42 kinase 1, UniProt Q07912)
GOLGA2 (Golgin subfamily A member 2, UniProt Q08379)
FCHO2 (F-BAR domain only protein 2, UniProt Q0JRZ9)
AP1B1 (AP-1 complex subunit beta-1, UniProt Q10567)
TROAP (Tastin, UniProt Q12815)
PICALM (Phosphatidylinositol-binding clathrin assembly protein, UniProt Q13492)
CLINT1 (Clathrin interactor 1, UniProt Q14677)
RALBP1 (RalA-binding protein 1, UniProt Q15311)
SEC23A (Protein transport protein Sec23A, UniProt Q15436)
SEC23B (Protein transport protein Sec23B, UniProt Q15437)
ITSN1 (Intersectin-1, UniProt Q15811)
MEA1 (Male-enhanced antigen 1, UniProt Q16626)
AAK1 (AP2-associated protein kinase 1, UniProt Q2M2I8)
CRTC2 (CREB-regulated transcription coactivator 2, UniProt Q53ET0)
RUNDC3A (RUN domain-containing protein 3A, UniProt Q59EK9)
SACK1B (Scaffolding CK1 anchoring protein B, UniProt Q5T0W9)
KIAA1217 (Sickle tail protein homolog, UniProt Q5T5P2)
AP1AR (AP-1 complex-associated regulatory protein, UniProt Q63HQ0)
SCYL2 (SCY1-like protein 2, UniProt Q6P3W7)
AAGAB (Alpha- and gamma-adaptin-binding protein p34, UniProt Q6PD74)
AFTPH (Aftiphilin, UniProt Q6ULP2)
CRTC3 (CREB-regulated transcription coactivator 3, UniProt Q6UUV7)
SACK1H (Scaffolding CK1 anchoring protein H, UniProt Q6ZRV2)
NECAP1 (Adaptin ear-binding coat-associated protein 1, UniProt Q8NC96)
TNRC6A (Trinucleotide repeat-containing gene 6A protein, UniProt Q8NDV7)
REPS2 (RalBP1-associated Eps domain-containing protein 2, UniProt Q8NFH8)
DENND1A (DENN domain-containing protein 1A, UniProt Q8TEH3)
SMAP2 (Stromal membrane-associated protein 2, UniProt Q8WU79)
STON2 (Stonin-2, UniProt Q8WXE9)
AP2M1 (AP-2 complex subunit mu, UniProt Q96CW1)
REPS1 (RalBP1-associated Eps domain-containing protein 1, UniProt Q96D71)
STAMBPL1 (AMSH-like protease, UniProt Q96FJ0)
RSKR (Ribosomal protein S6 kinase-related protein, UniProt Q96LW2)
RUNDC3B (RUN domain-containing protein 3B, UniProt Q96NL0)
AP1S3 (AP-1 complex subunit sigma-3, UniProt Q96PC3)
RBM14 (RNA-binding protein 14, UniProt Q96PK6)
PKP4 (Plakophilin-4, UniProt Q99569)
PKP2 (Plakophilin-2, UniProt Q99959)
CCDC32 (Coiled-coil domain-containing protein 32, UniProt Q9BV29)
AP1M1 (AP-1 complex subunit mu-1, UniProt Q9BXS5)
KIF13A (Kinesin-like protein KIF13A, UniProt Q9H1H9)
ZNF106 (Zinc finger protein 106, UniProt Q9H2Y7)
WNK1 (Serine/threonine-protein kinase WNK1, UniProt Q9H4A3)
C10orf88 (ATPase PAAT, UniProt Q9H8K7)
SRA1 (Steroid receptor RNA activator 1, UniProt Q9HD15)
RPRM (Protein reprimo, UniProt Q9NS64)
BMP2K (BMP-2-inducible protein kinase, UniProt Q9NSY1)
NECAP2 (Adaptin ear-binding coat-associated protein 2, UniProt Q9NVZ3)
GTSE1 (G2 and S phase-expressed protein 1, UniProt Q9NYZ3)
ITSN2 (Intersectin-2, UniProt Q9NZM3)
CALCOCO1 (Calcium-binding and coiled-coil domain-containing protein 1, UniProt Q9P1Z2)
HEATR5B (HEAT repeat-containing protein 5B, UniProt Q9P2D3)
EPS15L1 (Epidermal growth factor receptor substrate 15-like 1, UniProt Q9UBC2)
GULP1 (PTB domain-containing engulfment adapter protein 1, UniProt Q9UBP9)
VTI1B (Vesicle transport through interaction with t-SNAREs homolog 1B, UniProt Q9UEU0)
TRPC5 (Short transient receptor potential channel 5, UniProt Q9UL62)
SYNRG (Synergin gamma, UniProt Q9UMZ2)
TNRC6B (Trinucleotide repeat-containing gene 6B protein, UniProt Q9UPQ9)
BTBD3 (BTB/POZ domain-containing protein 3, UniProt Q9Y2F9)
EPN1 (Epsin-1, UniProt Q9Y6I3)
AP1M2 (AP-1 complex subunit mu-2, UniProt Q9Y6Q5)
NUMBL (Numb-like protein, UniProt Q9Y6R0)

hu.MAP: huMAP3_12394.1
Evidence: machine learning method evidence used in automatic assertion (ECO:0008004)

Complex: Predicted complex AAGAB-AAK1-AFTPH-AMPH and others
Complex Portal accession: CPX-19464